Organism: Rhodosalinus sediminis. Proteins placed by automatic annotation (unreviewed entries).

Member: phosphogluconate dehydratase (EC 4.2.1.12). Genes: edd (DRV84_08085, A0A3D9BU42)
  6-phospho-D-gluconate = 2-dehydro-3-deoxy-6-phospho-D-gluconate + H2O [RHEA:17277]

Pathway: Entner-Doudoroff pathway (carbohydrate metabolism) in Rhodosalinus sediminis.
